Glycolysis in Imshaugia aleurites

Class: Carbohydrate degradation. Proteins placed by automatic annotation (unreviewed entries).

Sub-pathway: D-glyceraldehyde 3-phosphate and glycerone phosphate from D-glucose
Step 1 of 4: hexokinase (EC 2.7.1.1). Genes: HXK1 (IMSHALPRED_010048, A0A8H3INY4)
  a D-hexose + ATP = a D-hexose 6-phosphate + ADP + H(+) [RHEA:22740]
  D-fructose + ATP = D-fructose 6-phosphate + ADP + H(+) [RHEA:16125]
Step 2 of 4: glucose-6-phosphate isomerase (EC 5.3.1.9). Genes: PGI1 (IMSHALPRED_008709, A0A8H3FZB9)
  alpha-D-glucose 6-phosphate = beta-D-fructose 6-phosphate [RHEA:11816]
Step 3 of 4: 6-phosphofructokinase (EC 2.7.1.11). Genes: PFK1 (IMSHALPRED_005227, A0A8H3IPX3)
  beta-D-fructose 6-phosphate + ATP = beta-D-fructose 1,6-bisphosphate + ADP + H(+) [RHEA:16109]
Step 4 of 4: fructose-bisphosphate aldolase (EC 4.1.2.13). Genes: FBA1 (IMSHALPRED_006830, A0A8H3FLF6), IMSHALPRED_002571 (A0A8H3J642)
  beta-D-fructose 1,6-bisphosphate = D-glyceraldehyde 3-phosphate + dihydroxyacetone phosphate [RHEA:14729]

Sub-pathway: D-glyceraldehyde 3-phosphate from glycerone phosphate
Step 1 of 1: triose-phosphate isomerase (EC 5.3.1.1). Genes: TPI1 (IMSHALPRED_006657, A0A8H3EJM7), IMSHALPRED_010937 (A0A8H3J048)
  D-glyceraldehyde 3-phosphate = dihydroxyacetone phosphate [RHEA:18585]

Sub-pathway: pyruvate from D-glyceraldehyde 3-phosphate
Step 1 of 5: glyceraldehyde-3-phosphate dehydrogenase (phosphorylating) (EC 1.2.1.12); glyceraldehyde-3-phosphate dehydrogenase (NAD(P)(+)) (phosphorylating) (EC 1.2.1.59). Genes: GPD1_1 (IMSHALPRED_007739, A0A8H3FPG8)
  D-glyceraldehyde 3-phosphate + phosphate + NAD(+) = (2R)-3-phospho-glyceroyl phosphate + NADH + H(+) [RHEA:10300]
Step 3 of 5: phosphoglycerate mutase (2,3-diphosphoglycerate-dependent) (EC 5.4.2.11); phosphoglycerate mutase (2,3-diphosphoglycerate-independent) (EC 5.4.2.12). Genes: IMSHALPRED_006249 (A0A8H3FG79)
  (2R)-2-phosphoglycerate = (2R)-3-phosphoglycerate [RHEA:15901]
Step 4 of 5: phosphopyruvate hydratase (EC 4.2.1.11). Genes: HCR1 (IMSHALPRED_002738, A0A8H3I5P9)
  (2R)-2-phosphoglycerate = phosphoenolpyruvate + H2O [RHEA:10164]
Step 5 of 5: pyruvate kinase (EC 2.7.1.40). Genes: PYK1 (IMSHALPRED_008044, A0A8H3FVQ5)
  pyruvate + ATP = phosphoenolpyruvate + ADP + H(+) [RHEA:18157]

Not placed at a step:
Other members. Genes: IMSHALPRED_005095 (A0A8H3FFV4), GLK1 (IMSHALPRED_009922, A0A8H3I187)
